MapMan bin: Protein homeostasis > ubiquitin-proteasome system > 26S proteasome > 20S core particle > alpha-type components
Species: Zea mays
Database: MapMan bin assignment (MapMan store resource 537)
Identifier: 19.2.5.1.1
Parent bin: Protein homeostasis > ubiquitin-proteasome system > 26S proteasome > 20S core particle
Child terms with annotated genes: Protein homeostasis > ubiquitin-proteasome system > 26S proteasome > 20S core particle > alpha-type components > component alpha type-1 (2); Protein homeostasis > ubiquitin-proteasome system > 26S proteasome > 20S core particle > alpha-type components > component alpha type-2 (3); Protein homeostasis > ubiquitin-proteasome system > 26S proteasome > 20S core particle > alpha-type components > component alpha type-3 (2); Protein homeostasis > ubiquitin-proteasome system > 26S proteasome > 20S core particle > alpha-type components > component alpha type-4 (3); Protein homeostasis > ubiquitin-proteasome system > 26S proteasome > 20S core particle > alpha-type components > component alpha type-5 (2); Protein homeostasis > ubiquitin-proteasome system > 26S proteasome > 20S core particle > alpha-type components > component alpha type-6 (1); Protein homeostasis > ubiquitin-proteasome system > 26S proteasome > 20S core particle > alpha-type components > component alpha type-7 (4)

Protein homeostasis > ubiquitin-proteasome system > 26S proteasome > 20S core particle > alpha-type components > component alpha type-1 (2):
LOC100191154, LOC542021

Protein homeostasis > ubiquitin-proteasome system > 26S proteasome > 20S core particle > alpha-type components > component alpha type-2 (3):
- LOC100193683 (proteasome subunit alpha type)
- Zm00001d017338
- Zm00001d051211

Protein homeostasis > ubiquitin-proteasome system > 26S proteasome > 20S core particle > alpha-type components > component alpha type-3 (2):
LOC100191947, LOC100193140

Protein homeostasis > ubiquitin-proteasome system > 26S proteasome > 20S core particle > alpha-type components > component alpha type-4 (3):
- LOC100037815 (Proteasome subunit alpha type)
- LOC100191224 (proteasome subunit alpha type)
- LOC100193583 (uncharacterized LOC100193583)

Protein homeostasis > ubiquitin-proteasome system > 26S proteasome > 20S core particle > alpha-type components > component alpha type-5 (2):
- LOC100282220 (proteasome subunit alpha type 5)
- LOC100283546 (proteasome subunit alpha type 5)

Protein homeostasis > ubiquitin-proteasome system > 26S proteasome > 20S core particle > alpha-type components > component alpha type-6 (1):
LOC100282706

Protein homeostasis > ubiquitin-proteasome system > 26S proteasome > 20S core particle > alpha-type components > component alpha type-7 (4):
- LOC100283094 (proteasome subunit alpha type 3)
- LOC100383475 (proteasome subunit alpha type)
- LOC100285986 (proteasome subunit alpha type 3)
- LOC100283656 (uncharacterized LOC100283656)
